Thiamine diphosphate biosynthesis in Desulfurobacterium thermolithotrophum DSM 11699

Class: Cofactor biosynthesis. Proteins placed by automatic annotation (unreviewed entries).

Sub-pathway: thiamine phosphate from 4-amino-2-methyl-5-diphosphomethylpyrimidine and 4-methyl-5-(2-phosphoethyl)-thiazole
Step 1 of 1: thiamine phosphate synthase (EC 2.5.1.3). Genes: thiE (Dester_0510, F0S2U0)
  4-methyl-5-(2-phosphooxyethyl)-thiazole + 4-amino-2-methyl-5-(diphosphooxymethyl)pyrimidine + H(+) = thiamine phosphate + diphosphate [RHEA:22328]
  2-[(2R,5Z)-2-carboxy-4-methylthiazol-5(2H)-ylidene]ethyl phosphate + 4-amino-2-methyl-5-(diphosphooxymethyl)pyrimidine + 2 H(+) = thiamine phosphate + CO2 + diphosphate [RHEA:47844]
  2-(2-carboxy-4-methylthiazol-5-yl)ethyl phosphate + 4-amino-2-methyl-5-(diphosphooxymethyl)pyrimidine + 2 H(+) = thiamine phosphate + CO2 + diphosphate [RHEA:47848]

Sub-pathway: thiamine diphosphate from thiamine phosphate
Step 1 of 1: thiamine-phosphate kinase (EC 2.7.4.16). Genes: thiL (Dester_0292, F0S1U3)
  thiamine phosphate + ATP = thiamine diphosphate + ADP [RHEA:15913]

Not placed at a step:
Member: phosphomethylpyrimidine synthase (EC 4.1.99.17). Genes: thiC (Dester_1474, F0S287)
  5-amino-1-(5-phospho-beta-D-ribosyl)imidazole + S-adenosyl-L-methionine = 4-amino-2-methyl-5-(phosphooxymethyl)pyrimidine + CO + 5'-deoxyadenosine + formate + L-methionine + 3 H(+) [RHEA:24840]
Member: sulfide-dependent adenosine diphosphate thiazole synthase (EC 2.4.2.59). Genes: thi4 (Dester_1473, F0S286)
  hydrogen sulfide + glycine + NAD(+) = ADP-5-ethyl-4-methylthiazole-2-carboxylate + nicotinamide + 3 H2O + H(+) [RHEA:55704]
